Organism: Crassaminicella thermophila. Proteins placed by automatic annotation (unreviewed entries).

Sub-pathway: N(2)-acetyl-L-ornithine from L-glutamate
Step 1 of 4: amino-acid N-acetyltransferase (EC 2.3.1.1); glutamate N-acetyltransferase (EC 2.3.1.35). Genes: argJ (FQB35_00320, A0A5C0SDD9)
  L-glutamate + acetyl-CoA = N-acetyl-L-glutamate + CoA + H(+) [RHEA:24292]
  N(2)-acetyl-L-ornithine + L-glutamate = N-acetyl-L-glutamate + L-ornithine [RHEA:15349]
Step 2 of 4: acetylglutamate kinase (EC 2.7.2.8). Genes: argB (FQB35_00330, A0A5C0S9Z8)
  N-acetyl-L-glutamate + ATP = N-acetyl-L-glutamyl 5-phosphate + ADP [RHEA:14629]
Step 3 of 4: N-acetyl-gamma-glutamyl-phosphate reductase (EC 1.2.1.38). Genes: argC (FQB35_00325, A0A5C0SAB7)
  N-acetyl-L-glutamate 5-semialdehyde + phosphate + NADP(+) = N-acetyl-L-glutamyl 5-phosphate + NADPH + H(+) [RHEA:21588]
Step 4 of 4: acetylornithine transaminase (EC 2.6.1.11). Genes: argD (FQB35_00335, A0A5C0SAI0)
  N(2)-acetyl-L-ornithine + 2-oxoglutarate = N-acetyl-L-glutamate 5-semialdehyde + L-glutamate [RHEA:18049]

Sub-pathway: carbamoyl phosphate from bicarbonate
Step 1 of 1: carbamoyl-phosphate synthase (glutamine-hydrolyzing) (EC 6.3.5.5). Genes: carA (FQB35_00340, A0A5C0S8T4)
  hydrogencarbonate + L-glutamine + 2 ATP + H2O = carbamoyl phosphate + L-glutamate + 2 ADP + phosphate + 2 H(+) [RHEA:18633]
  L-glutamine + H2O = L-glutamate + NH4(+) [RHEA:15889]
Step 1 of 1: carbamoyl-phosphate synthase (glutamine-hydrolyzing) (EC 6.3.5.5); carbamoyl-phosphate synthase (ammonia) (EC 6.3.4.16). Genes: carB (FQB35_00345, A0A5C0SCL6)
  hydrogencarbonate + L-glutamine + 2 ATP + H2O = carbamoyl phosphate + L-glutamate + 2 ADP + phosphate + 2 H(+) [RHEA:18633]
  hydrogencarbonate + NH4(+) + 2 ATP = carbamoyl phosphate + 2 ADP + phosphate + 2 H(+) [RHEA:18029]

Sub-pathway: L-arginine from L-ornithine and carbamoyl phosphate
Step 2 of 3: argininosuccinate synthase (EC 6.3.4.5). Genes: argG (FQB35_13935, A0A5C0SG02)
  L-citrulline + L-aspartate + ATP = 2-(N(omega)-L-arginino)succinate + AMP + diphosphate + H(+) [RHEA:10932]
Step 3 of 3: argininosuccinate lyase (EC 4.3.2.1). Genes: argH (FQB35_13930, A0A5C0SGG0)
  2-(N(omega)-L-arginino)succinate = fumarate + L-arginine [RHEA:24020]

Not placed at a step:
Other members. Genes: argR (FQB35_07100, A0A5C0SDJ8)

Pathway: L-arginine biosynthesis (amino-acid biosynthesis) in Crassaminicella thermophila.
